One subsystem of EMBL GEMs Fructobacillus ficulneus JCM 12225, a genome-scale metabolic model of Fructobacillus ficulneus JCM 12225: 6 reactions and 3 genes.
The model file names no subsystems; reactions are grouped by the subsystem or pathway that their identifiers have in BiGG, VMH, KEGG or MetaCyc, so a group may be only a fragment of its pathway.

1. Mevalonate kinase  atp, EC 2.7.1.36
   ATP + R Mevalonate => ADP + H+ + R 5 Phosphomevalonate  (cytosol)
   Genes: WP_061993512.1

2. Phosphomevalonate kinase, EC 2.7.4.2
   ATP + R 5 Phosphomevalonate => ADP + R 5 Diphosphomevalonate  (cytosol)
   Genes: WP_061993510.1

3. Diphosphomevalonate decarboxylase, EC 4.1.1.33
   ATP + R 5 Diphosphomevalonate => ADP + CO2 + Isopentenyl diphosphate + Phosphate  (cytosol)
   Genes: WP_061993511.1

4. Mevalonate kinase  ctp, EC 2.7.1.36
   CTP + R Mevalonate => CDP + H+ + R 5 Phosphomevalonate  (cytosol)
   Genes: WP_061993512.1

5. Mevalonate kinase  gtp, EC 2.7.1.36
   GTP + R Mevalonate => GDP + H+ + R 5 Phosphomevalonate  (cytosol)
   Genes: WP_061993512.1

6. Mevalonate kinase  utp, EC 2.7.1.36
   UTP + R Mevalonate => H+ + UDP + R 5 Phosphomevalonate  (cytosol)
   Genes: WP_061993512.1

Genes: WP_061993511.1, WP_061993512.1, WP_061993510.1

Subsystem: Sterol Biosynthesis